Pathway: Degradation of flavonoids - Actinacidiphila reveromycinica
KEGG pathway arev00946
Organism: Actinacidiphila reveromycinica (Prokaryotes > Bacteria > Actinomycetota > Actinacidiphila)
Projected from a reference pathway through KEGG orthologs, so not all of it need apply to this organism.
Class: Metabolism > Biosynthesis of other secondary metabolites

Flavonoids are polyphenolic compounds with the C6-C3-C6 skeleton structure. Natural flavonoids, including their O-glycoside and C-glycoside forms, are synthesized as plant secondary metabolites and thus ubiquitously found in foods of plant origin. Because of the potential health benefits of dietary flavonoids, there has been much interest in characterizing the involvement of gut microbiome and identifying key metabolites and their interactions. For example, equol metabolized from soy products is known to have estrogenic activity.

## Reactions
* Daidzin => Daidzein. Daidzin + H2O <=> Daidzein + beta-D-Glucose (R13051, EC 3.2.1.21). Catalysed by beta-glucosidase: RVR_3039; beta-glucosidase: RVR_3339, RVR_8130.
* Genistin => Genistein. Genistin + H2O <=> Genistein + beta-D-Glucose (R13052, EC 3.2.1.21). Catalysed by beta-glucosidase: RVR_3039; beta-glucosidase: RVR_3339, RVR_8130.
* Isoquercitrin => Quercetin. Isoquercitrin + H2O <=> Quercetin + beta-D-Glucose (R13065, EC 3.2.1.21). Catalysed by beta-glucosidase: RVR_3039; beta-glucosidase: RVR_3339, RVR_8130.
* Naringenin 7-O-beta-D-glucoside => Naringenin. Naringenin 7-O-beta-D-glucoside + H2O <=> Naringenin + beta-D-Glucose (R13081, EC 3.2.1.21). Catalysed by beta-glucosidase: RVR_3039; beta-glucosidase: RVR_3339, RVR_8130.
